A KEGG organism pathway
Organism: Fusarium vanettenii (Eukaryotes > Fungi > Ascomycetes > Sordariomycetes)
Derived from the reference map by orthology, which does not show that the pathway is active here.

Reaction sequence 1:
1. UDP => dUDP. dUDP + Thioredoxin disulfide + H2O <=> Thioredoxin + UDP (R02018, EC 1.17.4.1). Catalysed by ribonucleoside-diphosphate reductase subunit M1: NECHADRAFT_78814; ribonucleoside-diphosphate reductase subunit M2: NECHADRAFT_95629.
2. dUDP <=> dUTP. ATP + dUDP <=> ADP + dUTP (R02331, EC 2.7.4.6). Catalysed by nucleoside-diphosphate kinase: NECHADRAFT_72021.
3. dUTP => dUMP. dUTP + H2O <=> dUMP + Diphosphate (R02100, EC 3.6.1.23). Catalysed by dUTP diphosphatase: NECHADRAFT_74700.
4. dUMP => dTMP. dUMP + 5,10-Methylenetetrahydrofolate <=> Dihydrofolate + dTMP (R02101, EC 2.1.1.45). Catalysed by thymidylate synthase: NECHADRAFT_31603.
5. dTMP => dTDP. ATP + dTMP <=> ADP + dTDP (R02094, EC 2.7.4.9). Catalysed by dTMP kinase: NECHADRAFT_28271.
6. dTDP <=> dTTP. ATP + dTDP <=> ADP + dTTP (R02093, EC 2.7.4.6). Catalysed by nucleoside-diphosphate kinase: NECHADRAFT_72021.

Reaction sequence 2:
1. UMP <=> UDP. ATP + UMP <=> ADP + UDP (R00158, EC 2.7.4.14). Catalysed by UMP-CMP kinase: NECHADRAFT_81103, NECHADRAFT_60116.
2. UDP <=> UTP. ATP + UDP <=> ADP + UTP (R00156, EC 2.7.4.6). Catalysed by nucleoside-diphosphate kinase: NECHADRAFT_72021.
3. UTP => CTP. ATP + UTP + Ammonia <=> ADP + Orthophosphate + CTP (R00571, EC 6.3.4.2). Catalysed by CTP synthase: NECHADRAFT_95777, NECHADRAFT_105268. Alternatively: ATP + UTP + L-Glutamine + H2O <=> ADP + Orthophosphate + CTP + L-Glutamate (R00573, EC 6.3.4.2). Catalysed by CTP synthase: NECHADRAFT_95777, NECHADRAFT_105268.
4. CTP <=> CDP. ATP + CDP <=> ADP + CTP (R00570, EC 2.7.4.6). Catalysed by nucleoside-diphosphate kinase: NECHADRAFT_72021.

Reaction sequence 3:
1. ADP => dADP. dADP + Thioredoxin disulfide + H2O <=> Thioredoxin + ADP (R02017, EC 1.17.4.1). Catalysed by ribonucleoside-diphosphate reductase subunit M1: NECHADRAFT_78814; ribonucleoside-diphosphate reductase subunit M2: NECHADRAFT_95629.
2. dADP => dATP. ATP + dADP <=> ADP + dATP (R01137, EC 2.7.4.6). Catalysed by nucleoside-diphosphate kinase: NECHADRAFT_72021.
3. New starting compound: GDP => dGDP. dGDP + Thioredoxin disulfide + H2O <=> GDP + Thioredoxin (R02019, EC 1.17.4.1). Catalysed by ribonucleoside-diphosphate reductase subunit M1: NECHADRAFT_78814; ribonucleoside-diphosphate reductase subunit M2: NECHADRAFT_95629.
4. dGDP => dGTP. ATP + dGDP <=> ADP + dGTP (R01857, EC 2.7.4.6). Catalysed by nucleoside-diphosphate kinase: NECHADRAFT_72021.
5. New starting compound: CDP => dCDP. dCDP + Thioredoxin disulfide + H2O <=> Thioredoxin + CDP (R02024, EC 1.17.4.1). Catalysed by ribonucleoside-diphosphate reductase subunit M1: NECHADRAFT_78814; ribonucleoside-diphosphate reductase subunit M2: NECHADRAFT_95629.
6. dCDP <=> dCTP. ATP + dCDP <=> ADP + dCTP (R02326, EC 2.7.4.6). Catalysed by nucleoside-diphosphate kinase: NECHADRAFT_72021.
7. New starting compound: UDP => dUDP. Reaction R02018 (NECHADRAFT_78814, NECHADRAFT_95629), as in step 1 of reaction sequence 1.
8. dUDP <=> dUTP. Reaction R02331 (NECHADRAFT_72021), as in step 2 of reaction sequence 1.

Reaction sequence 4:
1. L-Glutamine => Carbamoyl phosphate. 2 ATP + L-Glutamine + HCO3- + H2O <=> 2 ADP + Orthophosphate + L-Glutamate + Carbamoyl phosphate (R00575, EC 6.3.5.5). Catalysed by carbamoyl-phosphate synthase large subunit: NECHADRAFT_89953; carbamoyl-phosphate synthase small subunit: NECHADRAFT_91112; carbamoyl-phosphate synthase / aspartate carbamoyltransferase: NECHADRAFT_103501.
2. Carbamoyl phosphate => N-Carbamoyl-L-aspartate. Carbamoyl phosphate + L-Aspartate <=> Orthophosphate + N-Carbamoyl-L-aspartate (R01397, EC 2.1.3.2). Catalysed by carbamoyl-phosphate synthase / aspartate carbamoyltransferase: NECHADRAFT_103501.
3. N-Carbamoyl-L-aspartate <=> (S)-Dihydroorotate. (S)-Dihydroorotate + H2O <=> N-Carbamoyl-L-aspartate (R01993, EC 3.5.2.3). Catalysed by dihydroorotase: NECHADRAFT_76575.
4. (S)-Dihydroorotate <=> Orotate. (S)-Dihydroorotate + Fumarate <=> Orotate + Succinate (R01867, EC 1.3.98.1). Catalysed by dihydroorotate dehydrogenase (fumarate): NECHADRAFT_87157. Alternatively: (S)-Dihydroorotate + Quinone <=> Orotate + Hydroquinone (R01868, EC 1.3.5.2). Catalysed by dihydroorotate dehydrogenase: NECHADRAFT_15121.
5. Orotate + 5-Phospho-alpha-D-ribose 1-diphosphate <=> Orotidine 5'-phosphate. Orotidine 5'-phosphate + Diphosphate <=> Orotate + 5-Phospho-alpha-D-ribose 1-diphosphate (R01870, EC 2.4.2.10). Catalysed by orotate phosphoribosyltransferase: NECHADRAFT_58075; uridine monophosphate synthetase: NECHADRAFT_99952.
6. Orotidine 5'-phosphate => UMP. Orotidine 5'-phosphate <=> UMP + CO2 (R00965, EC 4.1.1.23). Catalysed by uridine monophosphate synthetase: NECHADRAFT_99952.

Further reactions:
- 3-Oxopropanoate => 3-Hydroxypropanoate. 3-Hydroxypropanoate + NADP+ <=> 3-Oxopropanoate + NADPH + H+ (R09289, EC 1.1.1.-). Catalysed by 3-hydroxy acid dehydrogenase / malonic semialdehyde reductase: NECHADRAFT_53266, NECHADRAFT_43124.
- Uracil => UMP. UMP + Diphosphate <=> Uracil + 5-Phospho-alpha-D-ribose 1-diphosphate (R00966, EC 2.4.2.9). Catalysed by uracil phosphoribosyltransferase: NECHADRAFT_71607, NECHADRAFT_102722, NECHADRAFT_75809.
- UMP => Uridine. UMP + H2O <=> Uridine + Orthophosphate (R00963, EC 3.1.3.5). Catalysed by 5'/3'-nucleotidase: NECHADRAFT_54440.
- Uridine => UMP. ATP + Uridine <=> ADP + UMP (R00964, EC 2.7.1.48). Catalysed by uridine kinase: NECHADRAFT_61880.
- Uracil <=> Pseudouridine 5'-phosphate. Uracil + D-Ribose 5-phosphate <=> Pseudouridine 5'-phosphate + H2O (R01055, EC 4.2.1.70). Catalysed by pseudouridylate synthase / pseudouridine kinase: NECHADRAFT_32036.
- Uridine => UMP. UTP + Uridine <=> UDP + UMP (R00967). Catalysed by uridine kinase: NECHADRAFT_61880.
- Uridine => UMP. GTP + Uridine <=> GDP + UMP (R00968, EC 2.7.1.48). Catalysed by uridine kinase: NECHADRAFT_61880.
- Uridine => UMP. ITP + Uridine <=> IDP + UMP (R00970). Catalysed by uridine kinase: NECHADRAFT_61880.
- Uridine => Uracil. Uridine + H2O <=> Uracil + D-Ribose (R01080, EC 3.2.2.3). Catalysed by uridine nucleosidase: NECHADRAFT_74718.
- Uridine => UMP. dGTP + Uridine <=> dGDP + UMP (R01880). Catalysed by uridine kinase: NECHADRAFT_61880.
- Uridine => UMP. dTTP + Uridine <=> dTDP + UMP (R02097). Catalysed by uridine kinase: NECHADRAFT_61880.
- Uridine => UMP. dCTP + Uridine <=> dCDP + UMP (R02327). Catalysed by uridine kinase: NECHADRAFT_61880.
- Uridine => UMP. dUTP + Uridine <=> dUDP + UMP (R02332). Catalysed by uridine kinase: NECHADRAFT_61880.
- UDP => UMP. UDP + H2O <=> UMP + Orthophosphate (R00155, EC 3.6.1.5). Catalysed by Golgi apyrase: NECHADRAFT_81390.
- dUMP => dUDP. ATP + dUMP <=> ADP + dUDP (R02098, EC 2.7.4.9). Catalysed by dTMP kinase: NECHADRAFT_28271.
- dUMP => Deoxyuridine. dUMP + H2O <=> Deoxyuridine + Orthophosphate (R02102, EC 3.1.3.5, 3.1.3.89). Catalysed by 5'/3'-nucleotidase: NECHADRAFT_54440; 5'-deoxynucleotidase: NECHADRAFT_91944, NECHADRAFT_95415.
- dTMP => Thymidine. dTMP + H2O <=> Thymidine + Orthophosphate (R01569, EC 3.1.3.5, 3.1.3.89). Catalysed by 5'/3'-nucleotidase: NECHADRAFT_54440; 5'-deoxynucleotidase: NECHADRAFT_91944, NECHADRAFT_95415.
- dTDP => dTMP. dTDP + H2O <=> dTMP + Orthophosphate (R02092, EC 3.6.1.5). Catalysed by Golgi apyrase: NECHADRAFT_81390.
- dTTP => dTDP. dTTP + H2O <=> dTDP + Orthophosphate (R02095, EC 3.6.1.5). Catalysed by Golgi apyrase: NECHADRAFT_81390.
- dTTP => dTMP. dTTP + H2O <=> dTMP + Diphosphate (R11323, EC 3.6.1.-). Catalysed by nucleoside triphosphate pyrophosphatase: NECHADRAFT_75378.
- UTP => UDP. UTP + H2O <=> UDP + Orthophosphate (R00159, EC 3.6.1.5). Catalysed by Golgi apyrase: NECHADRAFT_81390.
- UTP => UMP. UTP + H2O <=> UMP + Diphosphate (R00662, EC 3.6.1.-). Catalysed by nucleoside triphosphate pyrophosphatase: NECHADRAFT_75378.
- CTP => CMP. CTP + H2O <=> CMP + Diphosphate (R00515, EC 3.6.1.-). Catalysed by nucleoside triphosphate pyrophosphatase: NECHADRAFT_75378.
- Cytidine => CMP. ATP + Cytidine <=> ADP + CMP (R00513, EC 2.7.1.48). Catalysed by uridine kinase: NECHADRAFT_61880.
- CMP => Cytidine. CMP + H2O <=> Cytidine + Orthophosphate (R00511, EC 3.1.3.5). Catalysed by 5'/3'-nucleotidase: NECHADRAFT_54440.
- Cytidine => CMP. UTP + Cytidine <=> UDP + CMP (R00516). Catalysed by uridine kinase: NECHADRAFT_61880.
- CMP <=> CDP. ATP + CMP <=> ADP + CDP (R00512, EC 2.7.4.14). Catalysed by UMP-CMP kinase: NECHADRAFT_81103, NECHADRAFT_60116.
- CDP => CMP. CDP + H2O <=> CMP + Orthophosphate (R00514, EC 3.6.1.5). Catalysed by Golgi apyrase: NECHADRAFT_81390.
- dCTP => dCMP. dCTP + H2O <=> dCMP + Diphosphate (R01668, EC 3.6.1.12). Catalysed by dCTP diphosphatase: NECHADRAFT_93899.
- dCMP => dUMP. dCMP + H2O <=> dUMP + Ammonia (R01663, EC 3.5.4.12). Catalysed by dCMP deaminase: NECHADRAFT_104534.
- dCMP => Deoxycytidine. dCMP + H2O <=> Deoxycytidine + Orthophosphate (R01664, EC 3.1.3.5, 3.1.3.89). Catalysed by 5'/3'-nucleotidase: NECHADRAFT_54440; 5'-deoxynucleotidase: NECHADRAFT_91944, NECHADRAFT_95415.
- dCMP <=> dCDP. ATP + dCMP <=> ADP + dCDP (R01665, EC 2.7.4.14). Catalysed by UMP-CMP kinase: NECHADRAFT_81103, NECHADRAFT_60116.
- 2'-Deoxy-5-hydroxymethylcytidine-5'-diphosphate => 2'-Deoxy-5-hydroxymethylcytidine-5'-triphosphate. 2'-Deoxy-5-hydroxymethylcytidine-5'-diphosphate + ATP <=> 2'-Deoxy-5-hydroxymethylcytidine-5'-triphosphate + ADP (R00139, EC 2.7.4.6). Catalysed by nucleoside-diphosphate kinase: NECHADRAFT_72021.
- Deoxycytidine => Deoxyuridine. Deoxycytidine + H2O <=> Deoxyuridine + Ammonia (R02485, EC 3.5.4.5). Catalysed by cytidine deaminase: NECHADRAFT_74982.
- Cytidine => CMP. GTP + Cytidine <=> GDP + CMP (R00517, EC 2.7.1.48). Catalysed by uridine kinase: NECHADRAFT_61880.
- Cytidine => CMP. dATP + Cytidine <=> dADP + CMP (R01548). Catalysed by uridine kinase: NECHADRAFT_61880.
- Cytidine => Uridine. Cytidine + H2O <=> Uridine + Ammonia (R01878, EC 3.5.4.5). Catalysed by cytidine deaminase: NECHADRAFT_74982.
- Cytidine => CMP. dGTP + Cytidine <=> dGDP + CMP (R02091). Catalysed by uridine kinase: NECHADRAFT_61880.
- Cytidine => CMP. dCTP + Cytidine <=> dCDP + CMP (R02371). Catalysed by uridine kinase: NECHADRAFT_61880.
- Cytidine => CMP. dUTP + Cytidine <=> dUDP + CMP (R02372). Catalysed by uridine kinase: NECHADRAFT_61880.
- CTP => CDP. CTP + H2O <=> CDP + Orthophosphate (R00569, EC 3.6.1.5). Catalysed by Golgi apyrase: NECHADRAFT_81390.
- Pseudouridine => Pseudouridine 5'-phosphate. ATP + Pseudouridine <=> ADP + Pseudouridine 5'-phosphate (R03315, EC 2.7.1.83). Catalysed by pseudouridylate synthase / pseudouridine kinase: NECHADRAFT_32036.
- 3'-UMP => Uridine. 3'-UMP + H2O <=> Uridine + Orthophosphate (R01877, EC 3.1.3.6). Catalysed by 5'/3'-nucleotidase: NECHADRAFT_54440.
- 3'-CMP => Cytidine. 3'-CMP + H2O <=> Cytidine + Orthophosphate (R02370, EC 3.1.3.6). Catalysed by 5'/3'-nucleotidase: NECHADRAFT_54440.

Compounds on the reference map, across all species:
UDP; DNA; RNA; CMP; CTP; L-Glutamine; UTP; Urea; beta-Alanine; UMP; Uracil; CDP; 5-Phospho-alpha-D-ribose 1-diphosphate; Carbamoyl phosphate; Thymine; Thymidine; 3-Oxopropanoate; dCMP; Orotate; Uridine; (S)-Dihydroorotate; dTDP; dTMP; dUMP; Cytosine; Malonate; 5,6-Dihydrouracil; N-Carbamoyl-L-aspartate; dCTP; dTTP; dUTP; Cytidine; Deoxyuridine; 2-Deoxy-D-ribose 1-phosphate; dCDP; Barbiturate; Deoxycytidine; 3',5'-Cyclic CMP; 3-Hydroxypropanoate; Orotidine 5'-phosphate; Pseudouridine 5'-phosphate; (R)-3-Amino-2-methylpropanoate; dUDP; 3'-UMP; Carbamate; Pseudouridine; Methylmalonate; 2',3'-Cyclic CMP; 2',3'-Cyclic UMP; 5-Methylcytosine; 3-Ureidopropionate; 5-Hydroxymethyldeoxycytidylate; 5-Methylbarbiturate; 3'-CMP; P1,P4-Bis(5'-uridyl) tetraphosphate; 2'-Deoxy-5-hydroxymethylcytidine-5'-diphosphate; 2'-Deoxy-5-hydroxymethylcytidine-5'-triphosphate; 3-Oxo-3-ureidopropanoate; (Z)-3-Ureidoacrylate peracid; (Z)-3-Peroxyaminoacrylate; Aminoacrylate; Ureidoacrylate; 3-Oxo-3-ureidoisobutyrate; (R)-5,6-Dihydrothymine; (R)-3-Ureidoisobutyrate; 3',5'-Cyclic UMP

Name of this pathway: Pyrimidine metabolism - Fusarium vanettenii
KEGG pathway nhe00240
Class: Metabolism > Nucleotide metabolism

Modules complete in this genome:
- Pyrimidine ribonucleotide biosynthesis, UMP => UDP/UTP,CDP/CTP (M00052)
- Deoxyribonucleotide biosynthesis, ADP/GDP/CDP/UDP => dATP/dGTP/dCTP/dUTP (M00053)
- Pyrimidine deoxyribonucleotide biosynthesis, UDP => dTTP (M00938)

Related pathways:
- Pentose phosphate pathway; Arginine biosynthesis; Alanine, aspartate and glutamate metabolism; Valine, leucine and isoleucine degradation; beta-Alanine metabolism
